MapMan bin: Protein biosynthesis > ribosome biogenesis > large ribosomal subunit (LSU) > LSU proteome
Species: Cenchrus purpureus
Database: MapMan bin assignment (PLAZA 5.0)
Identifier: 17.1.2.1
Parent bin: Protein biosynthesis > ribosome biogenesis > large ribosomal subunit (LSU)
Child terms with annotated genes: Protein biosynthesis > ribosome biogenesis > large ribosomal subunit (LSU) > LSU proteome > component RPL3 (4); Protein biosynthesis > ribosome biogenesis > large ribosomal subunit (LSU) > LSU proteome > component RPL10a (10); Protein biosynthesis > ribosome biogenesis > large ribosomal subunit (LSU) > LSU proteome > component RPL11 (10); Protein biosynthesis > ribosome biogenesis > large ribosomal subunit (LSU) > LSU proteome > component RPL12 (8); Protein biosynthesis > ribosome biogenesis > large ribosomal subunit (LSU) > LSU proteome > component RPL13 (6); Protein biosynthesis > ribosome biogenesis > large ribosomal subunit (LSU) > LSU proteome > component RPL13a (8); Protein biosynthesis > ribosome biogenesis > large ribosomal subunit (LSU) > LSU proteome > component RPL14 (5); Protein biosynthesis > ribosome biogenesis > large ribosomal subunit (LSU) > LSU proteome > component RPL15 (6); Protein biosynthesis > ribosome biogenesis > large ribosomal subunit (LSU) > LSU proteome > component RPL17 (13); Protein biosynthesis > ribosome biogenesis > large ribosomal subunit (LSU) > LSU proteome > component RPL18 (9); Protein biosynthesis > ribosome biogenesis > large ribosomal subunit (LSU) > LSU proteome > component RPL18a (5); Protein biosynthesis > ribosome biogenesis > large ribosomal subunit (LSU) > LSU proteome > component RPL4 (7); Protein biosynthesis > ribosome biogenesis > large ribosomal subunit (LSU) > LSU proteome > component RPL19 (5); Protein biosynthesis > ribosome biogenesis > large ribosomal subunit (LSU) > LSU proteome > component RPL21 (5); Protein biosynthesis > ribosome biogenesis > large ribosomal subunit (LSU) > LSU proteome > component RPL22 (6); Protein biosynthesis > ribosome biogenesis > large ribosomal subunit (LSU) > LSU proteome > component RPL23 (6); Protein biosynthesis > ribosome biogenesis > large ribosomal subunit (LSU) > LSU proteome > component RPL23a (6); Protein biosynthesis > ribosome biogenesis > large ribosomal subunit (LSU) > LSU proteome > component RPL24 (3); Protein biosynthesis > ribosome biogenesis > large ribosomal subunit (LSU) > LSU proteome > component RPL26 (2); Protein biosynthesis > ribosome biogenesis > large ribosomal subunit (LSU) > LSU proteome > component RPL27 (3); Protein biosynthesis > ribosome biogenesis > large ribosomal subunit (LSU) > LSU proteome > component RPL27a (7); Protein biosynthesis > ribosome biogenesis > large ribosomal subunit (LSU) > LSU proteome > component RPL28 (6); Protein biosynthesis > ribosome biogenesis > large ribosomal subunit (LSU) > LSU proteome > component RPL5 (5); Protein biosynthesis > ribosome biogenesis > large ribosomal subunit (LSU) > LSU proteome > component RPL29 (4); Protein biosynthesis > ribosome biogenesis > large ribosomal subunit (LSU) > LSU proteome > component RPL30 (4); Protein biosynthesis > ribosome biogenesis > large ribosomal subunit (LSU) > LSU proteome > component RPL31 (7); Protein biosynthesis > ribosome biogenesis > large ribosomal subunit (LSU) > LSU proteome > component RPL32 (10); Protein biosynthesis > ribosome biogenesis > large ribosomal subunit (LSU) > LSU proteome > component RPL34 (9); Protein biosynthesis > ribosome biogenesis > large ribosomal subunit (LSU) > LSU proteome > component RPL35 (7); Protein biosynthesis > ribosome biogenesis > large ribosomal subunit (LSU) > LSU proteome > component RPL35a (9); Protein biosynthesis > ribosome biogenesis > large ribosomal subunit (LSU) > LSU proteome > component RPL36 (10); Protein biosynthesis > ribosome biogenesis > large ribosomal subunit (LSU) > LSU proteome > component RPL36a (4); Protein biosynthesis > ribosome biogenesis > large ribosomal subunit (LSU) > LSU proteome > component RPL37 (7); Protein biosynthesis > ribosome biogenesis > large ribosomal subunit (LSU) > LSU proteome > component RPL6 (5); Protein biosynthesis > ribosome biogenesis > large ribosomal subunit (LSU) > LSU proteome > component RPL37a (4); Protein biosynthesis > ribosome biogenesis > large ribosomal subunit (LSU) > LSU proteome > component RPL38 (9); Protein biosynthesis > ribosome biogenesis > large ribosomal subunit (LSU) > LSU proteome > component RPL39 (5); Protein biosynthesis > ribosome biogenesis > large ribosomal subunit (LSU) > LSU proteome > component RPL40 (1); Protein biosynthesis > ribosome biogenesis > large ribosomal subunit (LSU) > LSU proteome > component RPP0 (6); Protein biosynthesis > ribosome biogenesis > large ribosomal subunit (LSU) > LSU proteome > component RPP1 (1); Protein biosynthesis > ribosome biogenesis > large ribosomal subunit (LSU) > LSU proteome > component RPP2 (10); Protein biosynthesis > ribosome biogenesis > large ribosomal subunit (LSU) > LSU proteome > component RPP3 (3); Protein biosynthesis > ribosome biogenesis > large ribosomal subunit (LSU) > LSU proteome > component RPL7 (8); Protein biosynthesis > ribosome biogenesis > large ribosomal subunit (LSU) > LSU proteome > component RPL7a (4); Protein biosynthesis > ribosome biogenesis > large ribosomal subunit (LSU) > LSU proteome > component RPL8 (7); Protein biosynthesis > ribosome biogenesis > large ribosomal subunit (LSU) > LSU proteome > component RPL9 (4); Protein biosynthesis > ribosome biogenesis > large ribosomal subunit (LSU) > LSU proteome > component RPL10 (10)

Protein biosynthesis > ribosome biogenesis > large ribosomal subunit (LSU) > LSU proteome > component RPL3 (4):
- GWHGAORA011377
- GWHGAORA040084
- GWHGAORA042789
- GWHGAORA005338

Protein biosynthesis > ribosome biogenesis > large ribosomal subunit (LSU) > LSU proteome > component RPL10a (10):
GWHGAORA028137, GWHGAORA030847, GWHGAORA008765, GWHGAORA028167, GWHGAORA028164, GWHGAORA047528, GWHGAORA028166, GWHGAORA053001, GWHGAORA012350, GWHGAORA028139

Protein biosynthesis > ribosome biogenesis > large ribosomal subunit (LSU) > LSU proteome > component RPL11 (10):
GWHGAORA021451, GWHGAORA021502, GWHGAORA034037, GWHGAORA034038, GWHGAORA040880, GWHGAORA040908, GWHGAORA040909, GWHGAORA063028, GWHGAORA063063, GWHGAORA064122

Protein biosynthesis > ribosome biogenesis > large ribosomal subunit (LSU) > LSU proteome > component RPL12 (8):
- GWHGAORA061491
- GWHGAORA023216
- GWHGAORA024912
- GWHGAORA060354
- GWHGAORA062923
- GWHGAORA062911
- GWHGAORA021584
- GWHGAORA062922

Protein biosynthesis > ribosome biogenesis > large ribosomal subunit (LSU) > LSU proteome > component RPL13 (6):
GWHGAORA032033, GWHGAORA019331, GWHGAORA044398, GWHGAORA051294, GWHGAORA044393, GWHGAORA032029

Protein biosynthesis > ribosome biogenesis > large ribosomal subunit (LSU) > LSU proteome > component RPL13a (8):
GWHGAORA019672, GWHGAORA024159, GWHGAORA026561, GWHGAORA050883, GWHGAORA053532, GWHGAORA054896, GWHGAORA054914, GWHGAORA059601

Protein biosynthesis > ribosome biogenesis > large ribosomal subunit (LSU) > LSU proteome > component RPL14 (5):
GWHGAORA062322, GWHGAORA059888, GWHGAORA024488, GWHGAORA024521, GWHGAORA022284

Protein biosynthesis > ribosome biogenesis > large ribosomal subunit (LSU) > LSU proteome > component RPL15 (6):
GWHGAORA010203 GWHGAORA048683 GWHGAORA048761 GWHGAORA007101 GWHGAORA010061 GWHGAORA046798

Protein biosynthesis > ribosome biogenesis > large ribosomal subunit (LSU) > LSU proteome > component RPL17 (13):
GWHGAORA010882 GWHGAORA041176 GWHGAORA010663 GWHGAORA012091 GWHGAORA012110 GWHGAORA042990 GWHGAORA037071 GWHGAORA058617 GWHGAORA033768 GWHGAORA042974 GWHGAORA040499 GWHGAORA040539 GWHGAORA005565

Protein biosynthesis > ribosome biogenesis > large ribosomal subunit (LSU) > LSU proteome > component RPL18 (9):
GWHGAORA005937, GWHGAORA014755, GWHGAORA027494, GWHGAORA039282, GWHGAORA049942, GWHGAORA055889, GWHGAORA055903, GWHGAORA065062, GWHGAORA065414

Protein biosynthesis > ribosome biogenesis > large ribosomal subunit (LSU) > LSU proteome > component RPL18a (5):
GWHGAORA003893, GWHGAORA032138, GWHGAORA044249, GWHGAORA011572, GWHGAORA042467

Protein biosynthesis > ribosome biogenesis > large ribosomal subunit (LSU) > LSU proteome > component RPL4 (7):
GWHGAORA024653, GWHGAORA009553, GWHGAORA009542, GWHGAORA019992, GWHGAORA064851, GWHGAORA046863, GWHGAORA050575

Protein biosynthesis > ribosome biogenesis > large ribosomal subunit (LSU) > LSU proteome > component RPL19 (5):
- GWHGAORA053291
- GWHGAORA017009
- GWHGAORA021009
- GWHGAORA063415
- GWHGAORA063402

Protein biosynthesis > ribosome biogenesis > large ribosomal subunit (LSU) > LSU proteome > component RPL21 (5):
- GWHGAORA018211
- GWHGAORA026179
- GWHGAORA052341
- GWHGAORA054360
- GWHGAORA054399

Protein biosynthesis > ribosome biogenesis > large ribosomal subunit (LSU) > LSU proteome > component RPL22 (6):
- GWHGAORA055914
- GWHGAORA027505
- GWHGAORA049938
- GWHGAORA065059
- GWHGAORA005940
- GWHGAORA027472

Protein biosynthesis > ribosome biogenesis > large ribosomal subunit (LSU) > LSU proteome > component RPL23 (6):
GWHGAORA018218 GWHGAORA052335 GWHGAORA061249 GWHGAORA018233 GWHGAORA026169 GWHGAORA054349

Protein biosynthesis > ribosome biogenesis > large ribosomal subunit (LSU) > LSU proteome > component RPL23a (6):
- GWHGAORA022375
- GWHGAORA023155
- GWHGAORA024417
- GWHGAORA059790
- GWHGAORA059795
- GWHGAORA062223

Protein biosynthesis > ribosome biogenesis > large ribosomal subunit (LSU) > LSU proteome > component RPL24 (3):
- GWHGAORA020488
- GWHGAORA050121
- GWHGAORA020457

Protein biosynthesis > ribosome biogenesis > large ribosomal subunit (LSU) > LSU proteome > component RPL26 (2):
- GWHGAORA033440
- GWHGAORA041404

Protein biosynthesis > ribosome biogenesis > large ribosomal subunit (LSU) > LSU proteome > component RPL27 (3):
GWHGAORA003418 GWHGAORA023654 GWHGAORA038409

Protein biosynthesis > ribosome biogenesis > large ribosomal subunit (LSU) > LSU proteome > component RPL27a (7):
- GWHGAORA055752
- GWHGAORA049535
- GWHGAORA015234
- GWHGAORA058227
- GWHGAORA064013
- GWHGAORA027318
- GWHGAORA058261

Protein biosynthesis > ribosome biogenesis > large ribosomal subunit (LSU) > LSU proteome > component RPL28 (6):
- GWHGAORA003725
- GWHGAORA003743
- GWHGAORA031912
- GWHGAORA038683
- GWHGAORA038705
- GWHGAORA044553

Protein biosynthesis > ribosome biogenesis > large ribosomal subunit (LSU) > LSU proteome > component RPL5 (5):
GWHGAORA003165, GWHGAORA045809, GWHGAORA030593, GWHGAORA033626, GWHGAORA003171

Protein biosynthesis > ribosome biogenesis > large ribosomal subunit (LSU) > LSU proteome > component RPL29 (4):
- GWHGAORA002653
- GWHGAORA032874
- GWHGAORA037609
- GWHGAORA042134

Protein biosynthesis > ribosome biogenesis > large ribosomal subunit (LSU) > LSU proteome > component RPL30 (4):
- GWHGAORA041960
- GWHGAORA038335
- GWHGAORA033016
- GWHGAORA003376

Protein biosynthesis > ribosome biogenesis > large ribosomal subunit (LSU) > LSU proteome > component RPL31 (7):
- GWHGAORA011934
- GWHGAORA025033
- GWHGAORA025035
- GWHGAORA025063
- GWHGAORA036881
- GWHGAORA047598
- GWHGAORA060490

Protein biosynthesis > ribosome biogenesis > large ribosomal subunit (LSU) > LSU proteome > component RPL32 (10):
- GWHGAORA007669
- GWHGAORA007670
- GWHGAORA012056
- GWHGAORA012065
- GWHGAORA037012
- GWHGAORA037022
- GWHGAORA048020
- GWHGAORA048021
- GWHGAORA048161
- GWHGAORA048162

Protein biosynthesis > ribosome biogenesis > large ribosomal subunit (LSU) > LSU proteome > component RPL34 (9):
GWHGAORA002089, GWHGAORA061901, GWHGAORA008151, GWHGAORA064779, GWHGAORA023988, GWHGAORA036469, GWHGAORA013086, GWHGAORA002050, GWHGAORA035864

Protein biosynthesis > ribosome biogenesis > large ribosomal subunit (LSU) > LSU proteome > component RPL35 (7):
GWHGAORA007478 GWHGAORA023346 GWHGAORA023766 GWHGAORA032180 GWHGAORA032181 GWHGAORA044225 GWHGAORA059164

Protein biosynthesis > ribosome biogenesis > large ribosomal subunit (LSU) > LSU proteome > component RPL35a (9):
- GWHGAORA003831
- GWHGAORA017002
- GWHGAORA017040
- GWHGAORA019643
- GWHGAORA025545
- GWHGAORA038772
- GWHGAORA053284
- GWHGAORA061054
- GWHGAORA064114

Protein biosynthesis > ribosome biogenesis > large ribosomal subunit (LSU) > LSU proteome > component RPL36 (10):
- GWHGAORA005589
- GWHGAORA010688
- GWHGAORA010907
- GWHGAORA020528
- GWHGAORA020529
- GWHGAORA023709
- GWHGAORA031001
- GWHGAORA043011
- GWHGAORA045401
- GWHGAORA052389

Protein biosynthesis > ribosome biogenesis > large ribosomal subunit (LSU) > LSU proteome > component RPL36a (4):
- GWHGAORA027215
- GWHGAORA008850
- GWHGAORA055642
- GWHGAORA047441

Protein biosynthesis > ribosome biogenesis > large ribosomal subunit (LSU) > LSU proteome > component RPL37 (7):
- GWHGAORA017835
- GWHGAORA057980
- GWHGAORA055793
- GWHGAORA014871
- GWHGAORA026756
- GWHGAORA014939
- GWHGAORA017859

Protein biosynthesis > ribosome biogenesis > large ribosomal subunit (LSU) > LSU proteome > component RPL6 (5):
- GWHGAORA062012
- GWHGAORA022626
- GWHGAORA028101
- GWHGAORA059648
- GWHGAORA024196

Protein biosynthesis > ribosome biogenesis > large ribosomal subunit (LSU) > LSU proteome > component RPL37a (4):
GWHGAORA032074, GWHGAORA061396, GWHGAORA044338, GWHGAORA023304

Protein biosynthesis > ribosome biogenesis > large ribosomal subunit (LSU) > LSU proteome > component RPL38 (9):
GWHGAORA049064, GWHGAORA037188, GWHGAORA038478, GWHGAORA006717, GWHGAORA048253, GWHGAORA012312, GWHGAORA003507, GWHGAORA007551, GWHGAORA006728

Protein biosynthesis > ribosome biogenesis > large ribosomal subunit (LSU) > LSU proteome > component RPL39 (5):
- GWHGAORA017119
- GWHGAORA025618
- GWHGAORA053352
- GWHGAORA061117
- GWHGAORA065373

Protein biosynthesis > ribosome biogenesis > large ribosomal subunit (LSU) > LSU proteome > component RPL40 (1):
GWHGAORA063837

Protein biosynthesis > ribosome biogenesis > large ribosomal subunit (LSU) > LSU proteome > component RPP0 (6):
- GWHGAORA035698
- GWHGAORA013303
- GWHGAORA013314
- GWHGAORA005845
- GWHGAORA049830
- GWHGAORA006037

Protein biosynthesis > ribosome biogenesis > large ribosomal subunit (LSU) > LSU proteome > component RPP1 (1):
GWHGAORA035597

Protein biosynthesis > ribosome biogenesis > large ribosomal subunit (LSU) > LSU proteome > component RPP2 (10):
GWHGAORA010221 GWHGAORA011853 GWHGAORA056559 GWHGAORA038098 GWHGAORA003149 GWHGAORA023106 GWHGAORA036769 GWHGAORA061572 GWHGAORA010036 GWHGAORA046826

Protein biosynthesis > ribosome biogenesis > large ribosomal subunit (LSU) > LSU proteome > component RPP3 (3):
- GWHGAORA028917
- GWHGAORA028935
- GWHGAORA057603

Protein biosynthesis > ribosome biogenesis > large ribosomal subunit (LSU) > LSU proteome > component RPL7 (8):
- GWHGAORA014900
- GWHGAORA036163
- GWHGAORA057960
- GWHGAORA012310
- GWHGAORA062995
- GWHGAORA037190
- GWHGAORA012583
- GWHGAORA021535

Protein biosynthesis > ribosome biogenesis > large ribosomal subunit (LSU) > LSU proteome > component RPL7a (4):
- GWHGAORA007618
- GWHGAORA012131
- GWHGAORA037094
- GWHGAORA037095

Protein biosynthesis > ribosome biogenesis > large ribosomal subunit (LSU) > LSU proteome > component RPL8 (7):
GWHGAORA003639, GWHGAORA008920, GWHGAORA014232, GWHGAORA014251, GWHGAORA035034, GWHGAORA038584, GWHGAORA047363

Protein biosynthesis > ribosome biogenesis > large ribosomal subunit (LSU) > LSU proteome > component RPL9 (4):
- GWHGAORA053947
- GWHGAORA014834
- GWHGAORA017703
- GWHGAORA057913

Protein biosynthesis > ribosome biogenesis > large ribosomal subunit (LSU) > LSU proteome > component RPL10 (10):
GWHGAORA004301, GWHGAORA004311, GWHGAORA004335, GWHGAORA016007, GWHGAORA018990, GWHGAORA031112, GWHGAORA039217, GWHGAORA039233, GWHGAORA039256, GWHGAORA058995
